MapMan bin: Carbohydrate metabolism > nucleotide sugar biosynthesis > GDP-L-fucose biosynthesis > salvage biosynthesis
Species: Malus domestica
Database: MapMan bin assignment (PLAZA 5.0)
Identifier: 3.13.2.2
Parent bin: Carbohydrate metabolism > nucleotide sugar biosynthesis > GDP-L-fucose biosynthesis
Child terms with annotated genes: Carbohydrate metabolism > nucleotide sugar biosynthesis > GDP-L-fucose biosynthesis > salvage biosynthesis > bifunctional L-fucokinase and GDP-L-fucose pyrophosphorylase (1)

Carbohydrate metabolism > nucleotide sugar biosynthesis > GDP-L-fucose biosynthesis > salvage biosynthesis > bifunctional L-fucokinase and GDP-L-fucose pyrophosphorylase (1):
- MD07G1153800
